Fatty acids biosynthesis in Roseimicrobium ORNL1

Genome GCF_011044495.1 (Verrucomicrobiota); 15 of 15 orthologous groups present.

- AccA, Acetyl-CoA carboxylase alpha subunit (COG0825; EC 6.4.1.2): G5S37_RS14125 (WP_165204971.1, 320 aa)
- AccB, Biotin carboxyl carrier protein (COG0511): G5S37_RS01475 (WP_165200041.1, 175 aa), G5S37_RS06910 (WP_165202102.1, 1222 aa)
- AccC, Biotin carboxylase (COG0439; EC 6.3.4.14): G5S37_RS01470 (WP_165200039.1, 455 aa)
- AccD, Acetyl-CoA carboxylase beta subunit (COG0777; EC 6.4.1.2): G5S37_RS00585 (WP_165199694.1, 293 aa)
- FabD, Malonyl CoA-acyl carrier protein transacylase (COG0331; EC 2.3.1.39): G5S37_RS05795 (WP_165201729.1, 310 aa)
- FabH, 3-oxoacyl-[acyl-carrier-protein] synthase III (COG0332; EC 2.3.1.41;EC 2.3.1.180): G5S37_RS11865 (WP_165204039.1, 332 aa)
- FabG, 3-oxoacyl-[acyl-carrier-protein] reductase (COG1028; EC 1.1.1.100): G5S37_RS00195 (WP_165199560.1, 246 aa), G5S37_RS00730 (WP_165199750.1, 257 aa), G5S37_RS00755 (WP_165199760.1, 226 aa), G5S37_RS00850 (WP_165199795.1, 288 aa), G5S37_RS03480 (WP_165200885.1, 253 aa), G5S37_RS04765 (WP_165201374.1, 269 aa), G5S37_RS10200 (WP_165203371.1, 253 aa), G5S37_RS10220 (WP_165203377.1, 259 aa), G5S37_RS12775 (WP_165204478.1, 246 aa), G5S37_RS14350 (WP_165205066.1, 658 aa), G5S37_RS14770 (WP_206026458.1, 287 aa), G5S37_RS17525 (WP_240914664.1, 293 aa), G5S37_RS17795 (WP_165205803.1, 248 aa), G5S37_RS17830 (WP_165205809.1, 266 aa), G5S37_RS22165 (WP_165206746.1, 245 aa), G5S37_RS22295 (WP_165206793.1, 2564 aa), G5S37_RS23940 (WP_165207374.1, 264 aa), G5S37_RS23975 (WP_165207380.1, 250 aa), G5S37_RS23980 (WP_206026121.1, 265 aa), G5S37_RS25945 (WP_165208086.1, 260 aa), G5S37_RS27015 (WP_165208494.1, 262 aa), G5S37_RS27375 (WP_165208661.1, 230 aa), G5S37_RS28240 (WP_240914731.1, 260 aa), G5S37_RS28270 (WP_165209056.1, 252 aa), G5S37_RS28280 (WP_165209062.1, 262 aa), G5S37_RS29690 (WP_165209823.1, 253 aa)
- FabA, 3-hydroxymyristoyl/3-hydroxydecanoyl-[acyl carrier protein] dehydratase (COG0764; EC 4.2.1.59): G5S37_RS12195 (WP_165204205.1, 153 aa), G5S37_RS26155 (WP_165208167.1, 437 aa)
- FabI, Enoyl-[acyl-carrier-protein] reductase (COG0623; EC 1.3.1.9): G5S37_RS31615 (WP_165210913.1, 258 aa)
- FabB, 3-oxoacyl-[acyl-carrier-protein] synthase (COG0304; EC 2.3.1.41): G5S37_RS18060 (WP_276617051.1, 405 aa), G5S37_RS18355 (WP_165205909.1, 414 aa), G5S37_RS22155 (WP_165206742.1, 418 aa), G5S37_RS22160 (WP_165206744.1, 344 aa)
- PaaJ, Acetyl-CoA acetyltransferase (COG0183; EC 2.3.1.9): G5S37_RS03490 (WP_165200889.1, 388 aa), G5S37_RS08280 (WP_165202618.1, 425 aa)
- FadB, 3-hydroxyacyl-CoA dehydrogenase (COG1250; EC 1.1.1.35): G5S37_RS06710 (WP_206026337.1, 274 aa), G5S37_RS08275 (WP_165202616.1, 692 aa)
- CaiD, Enoyl-CoA hydratase/carnithine racemase (COG1024; EC 4.2.1.17;EC 4.2.1.149): G5S37_RS08275 (WP_165202616.1, 692 aa)
- CaiA, Acyl-CoA dehydrogenase (COG1960; EC 1.3.99.-): G5S37_RS08270 (WP_165202614.1, 620 aa)
- AcpP, Acyl carrier protein (COG0236): G5S37_RS04265 (WP_165201180.1, 550 aa), G5S37_RS12845 (WP_165204495.1, 78 aa), G5S37_RS17070 (WP_165205668.1, 151 aa), G5S37_RS18535 (WP_113959057.1, 80 aa), G5S37_RS22170 (WP_165206748.1, 86 aa), G5S37_RS22295 (WP_165206793.1, 2564 aa), G5S37_RS30730 (WP_206026228.1, 864 aa)
